Organism: Homo sapiens

Predicted complexes listed under this subunit:
CACNA1F, [this subunit] [hu.MAP3]

Subunit: MB21D2